3',5'-cyclic AMP degradation in Thalassarche chlororhynchos

Class: Purine metabolism. Proteins placed by automatic annotation (unreviewed entries).

Sub-pathway: AMP from 3',5'-cyclic AMP
Step 1 of 1: 3',5'-cyclic-AMP phosphodiesterase (EC 3.1.4.53). Genes: Pde4d_0 (THACHL_R06620, A0A7L3J2Y1), Pde4b (THACHL_R08810, A0A7L3JHM0)
  3',5'-cyclic AMP + H2O = AMP + H(+) [RHEA:25277]
